One subsystem of Gut microbiome atlas model msp_1469, a genome-scale metabolic model of unclassified Oscillibacter (metagenomic species pangenome msp_1469): 4 reactions.
The model file names no subsystems; reactions are grouped by the subsystem or pathway that their identifiers have in BiGG, VMH, KEGG or MetaCyc, so a group may be only a fragment of its pathway.

1. cardiolipin synthase, EC 2.7.8.-
   2 Phosphatidylglycerol ⇌ Glycerol + Cardiolipin  (cytosol)

2. S-Adenosyl-L-methionine:phosphatidyl-N-methylethanolamine, EC 2.1.1.71
   S-Adenosyl-homocysteine + H+ + Lecithin → S-Adenosyl-L-methionine + Phosphatidyl-N-dimethylethanolamine  (cytosol)

3. S-Adenosyl-L-methionine:phosphatidylethanolamine N-methyltransferase, EC 2.1.1.17
   S-Adenosyl-L-methionine + Phosphatidylethanolamine → S-Adenosyl-homocysteine + H+ + Phosphatidyl-N-methylethanolamine  (cytosol)

4. S-Adenosyl-L-methionine:phosphatidyl-N-methylethanolamine, EC 2.1.1.71
   S-Adenosyl-L-methionine + Phosphatidyl-N-methylethanolamine ⇌ S-Adenosyl-homocysteine + Phosphatidyl-N-dimethylethanolamine  (cytosol)

Subsystem: Glycerophospholipid metabolism